One subsystem of EMBL GEMs Brevibacillus thermoruber 423, a genome-scale metabolic model of Brevibacillus thermoruber 423: 10 reactions and 2 genes.
The model file names no subsystems; reactions are grouped by the subsystem or pathway that their identifiers have in BiGG, VMH, KEGG or MetaCyc, so a group may be only a fragment of its pathway.

1. FASm220
   3 H+ + (S)-Methylmalonyl-CoA + 2 Nicotinamide adenine dinucleotide phosphate - reduced + Arachidic acid => CO2 + Coenzyme A + H2O + 2 Nicotinamide adenine dinucleotide phosphate + Methyl behenic acid  (cytosol)
   Genes: WP_029099149.1

2. FASm240
   3 H+ + (S)-Methylmalonyl-CoA + 2 Nicotinamide adenine dinucleotide phosphate - reduced + Methyl behenic acid => CO2 + Coenzyme A + H2O + 2 Nicotinamide adenine dinucleotide phosphate + Dimethyl lignoceric acid  (cytosol)
   Genes: WP_029099149.1

3. FASm260
   3 H+ + (S)-Methylmalonyl-CoA + 2 Nicotinamide adenine dinucleotide phosphate - reduced + Dimethyl lignoceric acid => CO2 + Coenzyme A + H2O + 2 Nicotinamide adenine dinucleotide phosphate + Tri-methyl hexacosanoate  (cytosol)
   Genes: WP_029099149.1

4. FASm280
   3 H+ + (S)-Methylmalonyl-CoA + 2 Nicotinamide adenine dinucleotide phosphate - reduced + Tri-methyl hexacosanoate => CO2 + Coenzyme A + H2O + 2 Nicotinamide adenine dinucleotide phosphate + Tetra-methyl octacosanoate  (cytosol)
   Genes: WP_029099149.1

5. PDIMAS
   2 H+ + 2 Tetra-methyl octacosanoate + Phthiocerol A => 2 H2O + Phthiocerol dimycocerosate A (Mtb)  (cytosol)

6. GGLUCT2
   5 L Glutamyl L alanine => L-Alanine + 5-Oxoproline  (cytosol)

7. PREPTHS
   14 H+ + 2 Malonyl-CoA + 2 (S)-Methylmalonyl-CoA + 10 Nicotinamide adenine dinucleotide phosphate - reduced + Eicosanoyl-ACP (n-C20:0) => 2 CO2 + 4 Coenzyme A + 5 H2O + 10 Nicotinamide adenine dinucleotide phosphate + Phthiocerol precursor bound ACP  (cytosol)

8. PREPHACPH
   H2O + Phthiocerol precursor bound ACP => Acyl carrier protein + H+ + Phthiocerol precursor  (cytosol)
   Genes: WP_035289354.1

9. PHTHDLS
   H+ + Phthiocerol precursor => CO2 + Phthiodolone  (cytosol)

10. PHTHS
   S-Adenosyl-L-methionine + Nicotinamide adenine dinucleotide phosphate - reduced + Phthiodolone => S-Adenosyl-L-homocysteine + Nicotinamide adenine dinucleotide phosphate + Phthiocerol A  (cytosol)

Genes: WP_029099149.1, WP_035289354.1

Subsystem: Membrane Metabolism